EMBL GEMs Mariniradius saccharolyticus AK6: genome-scale metabolic model of Mariniradius saccharolyticus AK6
Built automatically with CarveMe from the RefSeq genome (Machado et al. 2018, PMID 30192979).

The model has 1496 reactions, 1078 metabolites and 665 genes. Metabolites by compartment: cytosol 770, periplasm 167, extracellular space 141.
The model file names no subsystems; reactions are grouped by the subsystem or pathway that their identifiers have in BiGG, VMH, KEGG or MetaCyc, so a group may be only a fragment of its pathway.

Subsystems (reactions, genes):
- Exchange and demand reactions: 140, 0
- Cofactor and Prosthetic Group Biosynthesis: 110, 97
- Cell Envelope Biosynthesis: 107, 29
- Transport, Inner Membrane: 103, 27
- Nucleotide Salvage Pathway: 90, 52
- Glycerophospholipid metabolism: 83, 11
- Alternate Carbon Metabolism: 71, 61
- Transport, Outer Membrane Porin: 65, 4
- Transport: 52, 24
- Membrane Lipid Metabolism: 50, 24
- Transport, extracellular: 42, 30
- Murein Recycling: 31, 18
- Inorganic Ion Transport and Metabolism: 28, 16
- Arginine and proline metabolism: 24, 19
- Purine and Pyrimidine Biosynthesis: 22, 19
- Glycolysis / Gluconeogenesis: 22, 31
- Valine, leucine, and isoleucine metabolism: 19, 15
- Methionine Metabolism: 19, 18
- Tyrosine, Tryptophan, and Phenylalanine Metabolism: 19, 25
- Reactions with no subsystem: 19, 14
- Transport, Outer Membrane: 17, 8
- Oxidative Phosphorylation: 16, 23
- Amino acids and related molecules: 15, 11
- Histidine metabolism: 15, 18
- Lipopolysaccharide Biosynthesis / Recycling: 14, 11
- Threonine and Lysine Metabolism: 13, 18
- Murein Biosynthesis: 12, 5
- Cysteine Metabolism: 12, 16
- Folate Metabolism: 12, 10
- Lysine metabolism: 11, 4
- Pentose phosphate pathway: 11, 11
- Nitrogen metabolism: 10, 6
- Membrane Metabolism: 10, 1
- Citric Acid Cycle: 9, 13
- Alanine and Aspartate Metabolism: 9, 12
- Glycine and Serine Metabolism: 8, 10
- Lipids: 7, 7
- Glutamate metabolism: 7, 11
- Tyrosine metabolism: 6, 4
- NAD Metabolism: 6, 6
- Carbohydrates and related molecules: 5, 1
- Central Metabolism: 5, 9
- 4 hydroxyphenylacetate catabolism: 4, 2
- Pyruvate metabolism: 4, 3
- Methylglyoxal Metabolism: 4, 6
- Aromatic Compounds Degradation, B Ketoadipate pathway: 4, 2
- Valine, leucine and isoleucine degradation: 4, 2
- Fatty acid synthesis: 4, 2
- Xylan Metabolism: 4, 3
- Anaplerotic Reactions: 4, 6
- Fatty Acid Degradation: 3, 4
- Riboflavin metabolism: 3, 3
- Vitamins and Cofactor Biosynthesis: 3, 3
- Butanoate metabolism: 3, 4
- Nucleotides and nucleic acids: 3, 2
- Nucleotide Metabolism: 3, 3
- TCA cycle: 3, 4
- Sulfur metabolism: 3, 3
- Aromatic Compound degradation: 3, 2
- Other Amino Acid Metabolism: 3, 3
- Membrane bioenergetics: 3, 1
- Pyrimidine metabolism: 3, 2
- Fatty acid activation: 3, 2
- Galactose metabolism: 3, 1
- Glyoxylate and dicarboxylate metabolism: 3, 2
- Glycine, serine, alanine, and threonine metabolism: 3, 2
- Glyoxylate Metabolism: 3, 2
- Propanoate metabolism: 2, 3
- Nucleotides: 2, 3
- Amino Acid Metabolism: 2, 2
- Glycerolipid metabolism: 2, 2
- Redox Metabolism: 2, 2
- Alternate Carbon and Nitrogen source, Amines and Polyamines Metabolism: 2, 1
- Starch and sucrose metabolism: 2, 2
- Pyrimidine catabolism: 2, 1
- Phosphate and sulfur: 2, 0
- Glucan Metabolism: 2, 2
- Glutathione metabolism: 2, 2
- Biomass and maintenance functions: 2, 3
- Gluconeogenesis: 2, 1
- Respiration: 2, 2
- Fructose and mannose metabolism: 2, 1
- 1 2 Propanediol Catabolism: 1, 0
- Ubiquinone and other terpenoid-quinone biosynthesis: 1, 1
- Carbohydrate Metabolism: 1, 0
- IMP Biosynthesis: 1, 2
- Stickland Reaction: 1, 0
- Starch metabolism: 1, 1
- Phenylalanine, tyrosine and tryptophan biosynthesis: 1, 2
- Transport, ABC system: 1, 0
- Purine metabolism: 1, 1
- Lysine biosynthesis: 1, 1
- Folate biosynthesis: 1, 1
- UTP/CTP de novo Synthesis: 1, 1
- Fatty Acid Metabolism: 1, 0
- Energy Metabolism: 1, 0
- Glycolysis: 1, 2
- Glycine, serine and threonine metabolism: 1, 0
- One carbon pool by folate: 1, 2
- Glycogen Metabolism: 1, 1
- Citrate cycle (TCA cycle): 1, 1
- Fatty acid elongation: 1, 2
- Channel-type facilitator: 1, 6
- Respiratory chain: 1, 1
- Laminarine Metabolism: 1, 1
- Terpenoid backbone biosynthesis: 1, 1
- Inositol phosphate metabolism: 1, 0
- Nicotinate and nicotinamide metabolism: 1, 1
- Aromatic Acid Breakdown: 1, 1
- Vitamin B6 metabolism: 1, 2
- Pyridoxine Metabolism: 1, 1
- Alternate Carbon source: 1, 0
- Secondary transporters: 1, 1
- Alanine, aspartate and glutamate metabolism: 1, 0
- SUCC transport: 1, 1
- FUM transport: 1, 1
- Lipopolysaccharide biosynthesis: 1, 0
- Cofactor and Prosthetic Group Metabolism: 1, 4
- Tryptophan metabolism: 1, 1

Biomass reaction Biomass reaction: 0.000215957 10-Formyltetrahydrofolate + 0.497466 L-Alanine + 0.000215957 S-Adenosyl-L-methionine + 0.286451 L-Arginine + 0.233442 L-Asparagine + 0.233442 L-Aspartate + 52.4155 ATP + 0.00504062 Calcium + 0.00504062 Chloride + 0.000557809 Coenzyme A + 9.68419e-05 Co2+ + 0.129292 CTP + 0.000686609 Cu2+ + 0.0886878 L-Cysteine + 0.0253397 DATP + 0.0261638 DCTP + 0.0261638 DGTP + 0.0253397 DTTP + 0.000215957 Flavin adenine dinucleotide oxidized + 0.00650293 Fe2+ + 0.00756142 Fe3+ + 0.254849 L-Glutamine + 0.254849 L-Glutamate + 0.59329 Glycine + 0.208303 GTP + 47.0666 H2O + 0.0917461 L-Histidine + 0.281354 L-Isoleucine + 0.189029 Potassium + 0.436303 L-Leucine + 0.332324 L-Lysine + 0.148832 L-Methionine + 0.00840103 Magnesium + 0.000215957 5,10-Methylenetetrahydrofolate + 0.000669178 Mn2+ + 9.68419e-05 Menaquinol 8 + 0.00177318 Nicotinamide adenine dinucleotide + 0.000432883 Nicotinamide adenine dinucleotide phosphate + 0.179414 L-Phenylalanine + 0.214074 L-Proline + 0.000215957 Pyridoxal 5'-phosphate + 0.000215957 Riboflavin + 0.208977 L-Serine + 0.004201 Sulfate + 0.000215957 5,6,7,8-Tetrahydrofolate + 0.000215957 Thiamine diphosphate + 0.245675 L-Threonine + 0.0550478 L-Tryptophan + 0.133541 L-Tyrosine + 0.0968419 Undecaprenyl-diphospho-N-acetylmuramoyl-(N-acetylglucosamine)-L-ala-D-glu-meso-2,6-diaminopimeloyl-D-ala-D-ala + 0.139553 UTP + 0.409798 L-Valine + 0.000330231 Zinc => 52.2462 ADP + 52.2462 H+ + 52.242 Phosphate + 0.749462 Diphosphate